Organism: Micromonospora polyrhachis. Proteins placed by automatic annotation (unreviewed entries).

Other members. Genes: FHR38_002754 (A0A7W7SR40), FHR38_000899 (A0A7W7WMH5), FHR38_005748 (A0A7W7WSD5)

Pathway: UDP-alpha-D-xylose biosynthesis (nucleotide-sugar biosynthesis) in Micromonospora polyrhachis.
